L-cysteine biosynthesis in Vespertiliibacter pulmonis

Class: Amino-acid biosynthesis. Proteins placed by automatic annotation (unreviewed entries).

Sub-pathway: L-cysteine from L-serine
Step 1 of 2: serine O-acetyltransferase (EC 2.3.1.30). Genes: EDC46_1086 (A0A3N4VXY0)
  L-serine + acetyl-CoA = O-acetyl-L-serine + CoA [RHEA:24560]
Step 2 of 2: cysteine synthase (EC 2.5.1.47). Genes: EDC46_1671 (A0A3N4VCP6)
  O-acetyl-L-serine + hydrogen sulfide = L-cysteine + acetate [RHEA:14829]
